EIF5A hypusination in Apophysomyces ossiformis

Class: Protein modification. Proteins placed by automatic annotation (unreviewed entries).

Member: deoxyhypusine monooxygenase (EC 1.14.99.29). Genes: LIA1 (EC973_001062, A0A8H7ESC5)
  [eIF5A protein]-deoxyhypusine + AH2 + O2 = [eIF5A protein]-hypusine + A + H2O [RHEA:14101]
